Organism: Lactococcus lactis 1064-C11
Source: Lactococcus_lactis_1064_C11_PGDB PathoLogic 1.0 (computationally predicted pathway/genome database)

Reaction steps:
1. an oxidized thioredoxin + NADPH + H+ => a reduced thioredoxin + NADP+ (EC 1.8.1.9)
   enzyme: Thioredoxin reductase, encoded by trxB (PPHIGDPK_00323)
   follows step 2
2. a reduced thioredoxin + an oxidized electron carrier => an oxidized thioredoxin + a reduced two electron carrier
   no enzyme is linked to this step in the database

Genes (1): trxB

Pathway name: thioredoxin pathway

Identifier: THIOREDOX-PWY
Pathway class: Reductant Biosynthesis
Evidence: computational
